Organism: Sequoiadendron giganteum
Source: MapMan bin assignment (PLAZA 5.0)

Genes assigned to this bin (2):
- SEGI_08594
- SEGI_13859

MapMan bin: Carbohydrate metabolism > plastidial glycolysis > phosphoglycerate mutase
Identifier: 3.12.6
Parent bin: Carbohydrate metabolism > plastidial glycolysis
